One subsystem of AGORA2 Enterococcus asini ATCC 700915, a genome-scale metabolic model of Enterococcus asini ATCC 700915, version 2.01: 158 reactions and 21 genes (part 1 of 2).

1. 1,3-propanediol dehydrogenase, reversible, EC 1.1.1.202
   3-Hydroxypropanal + H+ + NADH <-> Propane-1,3-diol + NAD+  (cytosol)
   Genes: g.30358.CDS.2118 or g.30358.CDS.2118
   MetaNetX MNXR7174

2. 14-methyl-hexa-decanoyl-ACP[acyl-carrier-protein] transferase, EC 2.3.1.180
   14-methyl-hexa-decanoyl-ACP + CoA <-> acyl carrier protein + fa12coa,Anteiso-C17:0 CoA Anteisoheptadecanoyl-CoA  (cytosol)
   Genes: g.30358.CDS.2183
   MetaNetX MNXR53361

3. 2-methylbutanoyl-CoA[acyl-carrier-protein] transferase, EC 2.3.1.180
   2-methylbutanoyl-CoA(4-) + acyl carrier protein <-> 2-methylbutanoyl-ACP,2-methylbutyryl-ACP + CoA  (cytosol)
   Genes: g.30358.CDS.2183
   MetaNetX MNXR53357

4. 12-methyl-tetra-decanoyl-ACP[acyl-carrier-protein] transferase, EC 2.3.1.180
   12-methyl-tetra-decanoyl-ACP + CoA <-> acyl carrier protein + fa4coa,Anteiso-C15:0 CoA Anteisopentadecanoyl-CoA  (cytosol)
   Genes: g.30358.CDS.2183
   MetaNetX MNXR53360

5. 2-methylpropionyl-CoA[acyl-carrier-protein] transferase, EC 2.3.1.180
   acyl carrier protein + isobutyryl-CoA(4-) <-> 2-methylpropionyl-ACP,isobutyryl-ACP + CoA  (cytosol)
   Genes: g.30358.CDS.2183
   MetaNetX MNXR53359

6. 14-methyl-pentadecanoyl-ACP[acyl-carrier-protein] transferase, EC 2.3.1.180
   14-methyl-pentadecanoyl-ACP + CoA <-> acyl carrier protein + fa6coa,Iso-C16:0 CoA Isohexadecanoyl-CoA  (cytosol)
   Genes: g.30358.CDS.2183
   MetaNetX MNXR53365

7. 15-methyl-hexa-decanoyl-ACP[acyl-carrier-protein] transferase, EC 2.3.1.180
   15-methyl-hexa-decanoyl-ACP + CoA <-> acyl carrier protein + fa11coa, Iso-C17:0 CoA Isoheptadecanoyl-CoA  (cytosol)
   Genes: g.30358.CDS.2183
   MetaNetX MNXR53363

8. 13-methyl-tetra-decanoyl-ACP[acyl-carrier-protein] transferase, EC 2.3.1.180
   13-methyl-tetra-decanoyl-ACP + CoA <-> acyl carrier protein + fa3coa,Iso-C15:0 CoA Isopentadecanoyl-CoA  (cytosol)
   Genes: g.30358.CDS.2183
   MetaNetX MNXR53362

9. 12-methyl-tridecanoyl-ACP[acyl-carrier-protein] transferase, EC 2.3.1.180
   12-methyl-tridecanoyl-ACP + CoA <-> acyl carrier protein + fa1coa,Iso-C14:0 CoA Isotetradecanoyl-CoA  (cytosol)
   Genes: g.30358.CDS.2183
   MetaNetX MNXR53364

10. 3-methylbutanoyl-CoA[acyl-carrier-protein] transferase, EC 2.3.1.180
   acyl carrier protein + Isovaleryl-CoA <-> 3-methylbutanoyl-ACP,isovaleryl-ACP + CoA  (cytosol)
   Genes: g.30358.CDS.2183
   MetaNetX MNXR53358

11. hexadecanoyl-ACP[acyl-carrier-protein] transferase, EC 2.3.1.180
   CoA + Palmitoyl-ACP (n-C16:0ACP) <-> acyl carrier protein + Palmitoyl-CoA (n-C16:0CoA)  (cytosol)
   Genes: g.30358.CDS.2183
   MetaNetX MNXR78083

12. stearyl-ACP[acyl-carrier-protein] transferase, EC 2.3.1.180
   CoA + Octadecanoyl-ACP (n-C18:0ACP) <-> acyl carrier protein + Stearoyl-CoA (n-C18:0CoA)  (cytosol)
   Genes: g.30358.CDS.2183
   MetaNetX MNXR53368

13. tetradecanoyl-ACP[acyl-carrier-protein] transferase, EC 2.3.1.180
   CoA + Myristoyl-ACP (n-C14:0ACP) <-> acyl carrier protein + Tetradecanoyl-CoA (n-C14:0CoA)  (cytosol)
   Genes: g.30358.CDS.2183
   MetaNetX MNXR53366

14. myristoyl-1-acylglycerol-3-phosphate O-acyltransferase, EC 2.3.1.51
   1-tetradecanoyl-sn-glycerol 3-phosphate + Tetradecanoyl-CoA (n-C14:0CoA) -> CoA + 1,2-ditetradecanoyl-sn-glycerol 3-phosphate  (cytosol)
   Genes: g.30358.CDS.857
   MetaNetX MNXR94333

15. CDP-diacylglycerol synthetase (n-C14:0), EC 2.7.7.41
   CTP + H+ + 1,2-ditetradecanoyl-sn-glycerol 3-phosphate -> CDP-1,2-ditetradecanoylglycerol + Diphosphate  (cytosol)
   Genes: g.30358.CDS.2020
   MetaNetX MNXR82152

16. Phosphatidylglycerol synthase (n-C14:0), EC 2.7.8.5
   CDP-1,2-ditetradecanoylglycerol + Glycerol 3-phosphate -> CMP + H+ + Phosphatidylglycerophosphate (ditetradecanoyl, n-C14:0)  (cytosol)
   Genes: g.30358.CDS.340
   MetaNetX MNXR69693

17. stearoyl-1-acylglycerol-3-phosphate O-acyltransferase, EC 2.3.1.51
   1-octadecanoyl-sn-glycerol 3-phosphate + Stearoyl-CoA (n-C18:0CoA) -> CoA + 1,2-dioctadecanoyl-sn-glycerol 3-phosphate  (cytosol)
   Genes: g.30358.CDS.857
   MetaNetX MNXR94334

18. CDP-diacylglycerol synthetase (n-C18:0), EC 2.7.7.41
   CTP + H+ + 1,2-dioctadecanoyl-sn-glycerol 3-phosphate -> CDP-1,2-dioctadecanoylglycerol + Diphosphate  (cytosol)
   Genes: g.30358.CDS.2020
   MetaNetX MNXR82154

19. Phosphatidylglycerol synthase (n-C18:0), EC 2.7.8.5
   CDP-1,2-dioctadecanoylglycerol + Glycerol 3-phosphate -> CMP + H+ + Phosphatidylglycerophosphate (dioctadecanoyl, n-C18:0)  (cytosol)
   Genes: g.30358.CDS.340
   MetaNetX MNXR69698

20. phosphatidylglycerol phosphate phosphatase (n-C18:0), EC 3.1.3.27
   H2O + Phosphatidylglycerophosphate (dioctadecanoyl, n-C18:0) -> Phosphatidylglycerol (dioctadecanoyl, n-C18:0) + phosphate  (cytosol)
   MetaNetX MNXR69686

21. stearoyl-cardiolipin synthase, EC 2.7.8.-
   2 Phosphatidylglycerol (dioctadecanoyl, n-C18:0) <-> cardiolipin (tetraoctadecanoyl, n-C18:0) + Glycerol  (cytosol)
   Genes: g.30358.CDS.1029 or g.30358.CDS.1037
   MetaNetX MNXR80555

22. myristoyl-cardiolipin synthase, EC 2.7.8.-
   2 Phosphatidylglycerol (ditetradecanoyl, n-C14:0) <-> cardiolipin (tetratetradecanoyl, n-C14:0) + Glycerol  (cytosol)
   Genes: g.30358.CDS.1029 or g.30358.CDS.1037
   MetaNetX MNXR94338

23. palmitoyl-cardiolipin synthase, EC 2.7.8.-
   2 Phosphatidylglycerol (dihexadecanoyl, n-C16:0) <-> cardiolipin (tetrahexadecanoyl, n-C16:0) + Glycerol  (cytosol)
   Genes: g.30358.CDS.1029 or g.30358.CDS.1037
   MetaNetX MNXR80553

24. anteisopentadecanoyl-cardiolipin synthase, EC 2.7.8.-
   2 Phosphatidylglycerol (12-methyl-tetradecanoyl, anteiso-C15) <-> cardiolipin (12-methyl-tetradecanoyl, anteiso-C15) + Glycerol  (cytosol)
   Genes: g.30358.CDS.1029 or g.30358.CDS.1037
   MetaNetX MNXR80560

25. anteisoheptadecanoyl-cardiolipin synthase, EC 2.7.8.-
   2 Phosphatidylglycerol (14-methyl-hexadecanoyl, anteiso-C17) <-> cardiolipin (14-methyl-hexadecanoyl, anteiso-C17) + Glycerol  (cytosol)
   Genes: g.30358.CDS.1037 or g.30358.CDS.1029
   MetaNetX MNXR80557

26. isotetradecanoyl-cardiolipin synthase, EC 2.7.8.-
   2 Phosphatidylglycerol (12-methyltridecanoyl, iso-C14) <-> cardiolipin (12-methyl-tridecanoyl, iso-C14) + Glycerol  (cytosol)
   Genes: g.30358.CDS.1029 or g.30358.CDS.1037
   MetaNetX MNXR80558

27. isopentadecanoyl-cardiolipin synthase, EC 2.7.8.-
   2 Phosphatidylglycerol (13-methyltetradecanoyl, iso-C15) <-> cardiolipin (13-methyl-tetradecanoyl, iso-C15) + Glycerol  (cytosol)
   Genes: g.30358.CDS.1029 or g.30358.CDS.1037
   MetaNetX MNXR80559

28. isohexadecanoyl-cardiolipin synthase, EC 2.7.8.-
   2 Phosphatidylglycerol (14-methylpentadecanoyl, iso-C16) <-> cardiolipin (14-methyl-pentadecanoyl, iso-C16) + Glycerol  (cytosol)
   Genes: g.30358.CDS.1029 or g.30358.CDS.1037
   MetaNetX MNXR80561

29. isoheptadecanoyl-cardiolipin synthase, EC 2.7.8.-
   2 Phosphatidylglycerol (15-methyl-hexadecanoyl, iso-C17) <-> cardiolipin (15-methyl-hexadecanoyl, iso-C17) + Glycerol  (cytosol)
   Genes: g.30358.CDS.1037 or g.30358.CDS.1029
   MetaNetX MNXR80556

30. Glycerol dehydrogenase, EC 1.1.1.6
   Glycerol + NAD+ -> glycerone + H+ + NADH  (cytosol)
   Genes: g.30358.CDS.2384 or g.30358.CDS.2384
   MetaNetX MNXR69172

31. Glycerol Kinase, EC 2.7.1.30
   ATP + Glycerol -> ADP + Glycerol 3-phosphate + H+  (cytosol)
   Genes: g.30358.CDS.2343
   Rhea 21647; KEGG R00847; MetaNetX MNXR100348

32. glycerol-3-phosphate acyltransferase (C12:0), EC 2.3.1.15
   Dodecanoyl-ACP (n-C12:0ACP) + Glycerol 3-phosphate -> 1-acyl-sn-glycerol 3-phosphate(2-) + acyl carrier protein  (cytosol)
   Genes: g.30358.CDS.132 and g.30358.CDS.1486
   MetaNetX MNXR55513

33. 1-tetradecanoyl-sn-glycerol 3-phosphate O-acyltransferase (n-C12:0), EC 2.3.1.51
   1-acyl-sn-glycerol 3-phosphate(2-) + Dodecanoyl-ACP (n-C12:0ACP) -> acyl carrier protein + 1,2-didodecanoyl-sn-glycerol 3-phosphate  (cytosol)
   Genes: g.30358.CDS.857
   MetaNetX MNXR68311

34. CDP-diacylglycerol synthetase (n-C12:0), EC 2.7.7.41
   CTP + H+ + 1,2-didodecanoyl-sn-glycerol 3-phosphate -> CDP-1,2-didodecanoylglycerol + Diphosphate  (cytosol)
   Genes: g.30358.CDS.2020
   MetaNetX MNXR68647

35. Phosphatidylglycerol synthase (n-C12:0), EC 2.7.8.5
   CDP-1,2-didodecanoylglycerol + Glycerol 3-phosphate -> CMP + H+ + Phosphatidylglycerophosphate (didodecanoyl, n-C12:0)  (cytosol)
   Genes: g.30358.CDS.340
   MetaNetX MNXR69692

36. Lysophospholipase L1 (2-acylglycerophosphotidate, n-C12:0), EC 3.1.1.5
   1-acyl-sn-glycerol 3-phosphate(2-) + H2O -> laurate + Glycerol 3-phosphate + H+  (cytosol)
   Genes: g.30358.CDS.645
   MetaNetX MNXR3269

37. glycerol-3-phosphate acyltransferase (C14:0), EC 2.3.1.15
   Glycerol 3-phosphate + Myristoyl-ACP (n-C14:0ACP) -> 1-tetradecanoyl-sn-glycerol 3-phosphate + acyl carrier protein  (cytosol)
   Genes: g.30358.CDS.132 and g.30358.CDS.1486
   MetaNetX MNXR69065

38. 1-tetradecanoyl-sn-glycerol 3-phosphate O-acyltransferase (n-C14:0), EC 2.3.1.51
   1-tetradecanoyl-sn-glycerol 3-phosphate + Myristoyl-ACP (n-C14:0ACP) -> acyl carrier protein + 1,2-ditetradecanoyl-sn-glycerol 3-phosphate  (cytosol)
   Genes: g.30358.CDS.857
   MetaNetX MNXR81582

39. Lysophospholipase L1 (2-acylglycerophosphotidate, n-C14:0), EC 3.1.1.5
   1-tetradecanoyl-sn-glycerol 3-phosphate + H2O -> Glycerol 3-phosphate + H+ + tetradecanoate (n-C14:0)  (cytosol)
   Genes: g.30358.CDS.645
   MetaNetX MNXR3270

40. glycerol-3-phosphate acyltransferase (C14:1), EC 2.3.1.15
   Glycerol 3-phosphate + cis-tetradec-7-enoyl-[acyl-carrier protein] (n-C14:1) -> 1-tetradec-7-enoyl-sn-glycerol 3-phosphate + acyl carrier protein  (cytosol)
   Genes: g.30358.CDS.132 and g.30358.CDS.1486
   MetaNetX MNXR69066

41. 1-tetradec-7-enoyl-sn-glycerol 3-phosphate O-acyltransferase (n-C14:1), EC 2.3.1.51
   1-tetradec-7-enoyl-sn-glycerol 3-phosphate + cis-tetradec-7-enoyl-[acyl-carrier protein] (n-C14:1) -> acyl carrier protein + 1,2-ditetradec-7-enoyl-sn-glycerol 3-phosphate  (cytosol)
   Genes: g.30358.CDS.857
   MetaNetX MNXR68313

42. CDP-diacylglycerol synthetase (n-C14:1), EC 2.7.7.41
   CTP + H+ + 1,2-ditetradec-7-enoyl-sn-glycerol 3-phosphate -> CDP-1,2-ditetradec-7-enoylglycerol + Diphosphate  (cytosol)
   Genes: g.30358.CDS.2020
   MetaNetX MNXR68649

43. Phosphatidylglycerol synthase (n-C14:1), EC 2.7.8.5
   CDP-1,2-ditetradec-7-enoylglycerol + Glycerol 3-phosphate -> CMP + H+ + Phosphatidylglycerophosphate (ditetradec-7-enoyl, n-C14:1)  (cytosol)
   Genes: g.30358.CDS.340
   MetaNetX MNXR69694

44. Lysophospholipase L1 (2-acylglycerophosphotidate, n-C14:1), EC 3.1.1.5
   1-tetradec-7-enoyl-sn-glycerol 3-phosphate + H2O -> Glycerol 3-phosphate + H+ + tetradecenoate (n-C14:1)  (cytosol)
   Genes: g.30358.CDS.645
   MetaNetX MNXR69333

45. glycerol-3-phosphate acyltransferase (C16:0), EC 2.3.1.15
   Glycerol 3-phosphate + Palmitoyl-ACP (n-C16:0ACP) -> 1-hexadecanoyl-sn-glycerol 3-phosphate + acyl carrier protein  (cytosol)
   Genes: g.30358.CDS.132 and g.30358.CDS.1486
   MetaNetX MNXR69067

46. palmitoyl-1-acylglycerol-3-phosphate O-acyltransferase, EC 2.3.1.51
   1-hexadecanoyl-sn-glycerol 3-phosphate + Palmitoyl-CoA (n-C16:0CoA) -> CoA + 1,2-dihexadecanoyl-sn-glycerol 3-phosphate  (cytosol)
   Genes: g.30358.CDS.857
   MetaNetX MNXR94332

47. CDP-diacylglycerol synthetase (n-C16:0), EC 2.7.7.41
   CTP + H+ + 1,2-dihexadecanoyl-sn-glycerol 3-phosphate -> CDP-1,2-dihexadecanoylglycerol + Diphosphate  (cytosol)
   Genes: g.30358.CDS.2020
   MetaNetX MNXR82153

48. Phosphatidylglycerol synthase (n-C16:0), EC 2.7.8.5
   CDP-1,2-dihexadecanoylglycerol + Glycerol 3-phosphate -> CMP + H+ + Phosphatidylglycerophosphate (dihexadecanoyl, n-C16:0)  (cytosol)
   Genes: g.30358.CDS.340
   MetaNetX MNXR69695

49. 1-hexadecanoyl-sn-glycerol 3-phosphate O-acyltransferase (n-C16:0), EC 2.3.1.51
   1-hexadecanoyl-sn-glycerol 3-phosphate + Palmitoyl-ACP (n-C16:0ACP) -> acyl carrier protein + 1,2-dihexadecanoyl-sn-glycerol 3-phosphate  (cytosol)
   Genes: g.30358.CDS.857
   MetaNetX MNXR81583

50. Lysophospholipase L1 (2-acylglycerophosphotidate, n-C16:0), EC 3.1.1.5
   1-hexadecanoyl-sn-glycerol 3-phosphate + H2O -> Glycerol 3-phosphate + H+ + Hexadecanoate (n-C16:0)  (cytosol)
   Genes: g.30358.CDS.645
   MetaNetX MNXR69334

51. glycerol-3-phosphate acyltransferase (C16:1), EC 2.3.1.15
   Glycerol 3-phosphate + cis-hexadec-9-enoyl-[acyl-carrier protein] (n-C16:1) -> 1-hexadec-9-enoyl-sn-glycerol 3-phosphate + acyl carrier protein  (cytosol)
   Genes: g.30358.CDS.1486 and g.30358.CDS.132
   MetaNetX MNXR82925

52. 1-hexadec-7-enoyl-sn-glycerol 3-phosphate O-acyltransferase (n-C16:1), EC 2.3.1.51
   1-hexadec-9-enoyl-sn-glycerol 3-phosphate + cis-hexadec-9-enoyl-[acyl-carrier protein] (n-C16:1) -> acyl carrier protein + 1,2-dihexadec-9-enoyl-sn-glycerol 3-phosphate  (cytosol)
   Genes: g.30358.CDS.857
   MetaNetX MNXR81585

53. CDP-diacylglycerol synthetase (n-C16:1), EC 2.7.7.41
   CTP + H+ + 1,2-dihexadec-9-enoyl-sn-glycerol 3-phosphate -> CDP-1,2-dihexadec-9-enoylglycerol + Diphosphate  (cytosol)
   Genes: g.30358.CDS.2020
   MetaNetX MNXR68652

54. Phosphatidylglycerol synthase (n-C16:1), EC 2.7.8.5
   CDP-1,2-dihexadec-9-enoylglycerol + Glycerol 3-phosphate -> CMP + H+ + Phosphatidylglycerophosphate (dihexadec-9-enoyl, n-C16:1)  (cytosol)
   Genes: g.30358.CDS.340
   MetaNetX MNXR69697

55. Lysophospholipase L1 (2-acylglycerophosphotidate, n-C16:1), EC 3.1.1.5
   1-hexadec-9-enoyl-sn-glycerol 3-phosphate + H2O -> Glycerol 3-phosphate + H+ + Hexadecenoate (n-C16:1)  (cytosol)
   Genes: g.30358.CDS.645
   MetaNetX MNXR80380

56. glycerol-3-phosphate acyltransferase (C18:0), EC 2.3.1.15
   Glycerol 3-phosphate + Octadecanoyl-ACP (n-C18:0ACP) -> 1-octadecanoyl-sn-glycerol 3-phosphate + acyl carrier protein  (cytosol)
   Genes: g.30358.CDS.132 and g.30358.CDS.1486
   MetaNetX MNXR82926

57. 1-octadecanoyl-sn-glycerol 3-phosphate O-acyltransferase (n-C18:0), EC 2.3.1.51
   1-octadecanoyl-sn-glycerol 3-phosphate + Octadecanoyl-ACP (n-C18:0ACP) -> acyl carrier protein + 1,2-dioctadecanoyl-sn-glycerol 3-phosphate  (cytosol)
   Genes: g.30358.CDS.857
   MetaNetX MNXR81586

58. Phosphatidate phosphatase (n-C18:0), EC 3.1.3.4
   H2O + 1,2-dioctadecanoyl-sn-glycerol 3-phosphate -> 1,2-Diacyl-sn-glycerol (dioctadecanoyl, n-C18:0) + phosphate  (cytosol)
   MetaNetX MNXR94236

59. diacylglycerol kinase (n-C18:0), EC 2.7.1.107
   1,2-Diacyl-sn-glycerol (dioctadecanoyl, n-C18:0) + ATP -> ADP + H+ + 1,2-dioctadecanoyl-sn-glycerol 3-phosphate  (cytosol)
   Genes: g.30358.CDS.1777
   MetaNetX MNXR94183

60. Lysophospholipase L1 (2-acylglycerophosphotidate, n-C18:0), EC 3.1.1.5
   1-octadecanoyl-sn-glycerol 3-phosphate + H2O -> Glycerol 3-phosphate + H+ + octadecanoate (n-C18:0)  (cytosol)
   Genes: g.30358.CDS.645
   MetaNetX MNXR69336

61. glycerol-3-phosphate acyltransferase (C18:1), EC 2.3.1.15
   Glycerol 3-phosphate + cis-octadec-11-enoyl-[acyl-carrier protein] (n-C18:1) -> 1-octadec-11-enoyl-sn-glycerol 3-phosphate + acyl carrier protein  (cytosol)
   Genes: g.30358.CDS.1486 and g.30358.CDS.132
   MetaNetX MNXR82928

62. 1-octadec-7-enoyl-sn-glycerol 3-phosphate O-acyltransferase (n-C18:1), EC 2.3.1.51
   1-octadec-11-enoyl-sn-glycerol 3-phosphate + cis-octadec-11-enoyl-[acyl-carrier protein] (n-C18:1) -> acyl carrier protein + 1,2-dioctadec-11-enoyl-sn-glycerol 3-phosphate  (cytosol)
   Genes: g.30358.CDS.857
   MetaNetX MNXR81588

63. CDP-diacylglycerol synthetase (n-C18:1), EC 2.7.7.41
   CTP + H+ + 1,2-dioctadec-11-enoyl-sn-glycerol 3-phosphate -> CDP-1,2-dioctadec-11-enoylglycerol + Diphosphate  (cytosol)
   Genes: g.30358.CDS.2020
   MetaNetX MNXR68654

64. Phosphatidylglycerol synthase (n-C18:1), EC 2.7.8.5
   CDP-1,2-dioctadec-11-enoylglycerol + Glycerol 3-phosphate -> CMP + H+ + Phosphatidylglycerophosphate (dioctadec-11-enoyl, n-C18:1)  (cytosol)
   Genes: g.30358.CDS.340
   MetaNetX MNXR69699

65. Lysophospholipase L1 (2-acylglycerophosphotidate, n-C18:1), EC 3.1.1.5
   1-octadec-11-enoyl-sn-glycerol 3-phosphate + H2O -> Glycerol 3-phosphate + H+ + octadecenoate (n-C18:1)  (cytosol)
   Genes: g.30358.CDS.645
   MetaNetX MNXR69337

66. anteisopentadecanoyl-glycerol-3-phosphate O-acyltransferase, EC 2.3.1.15
   fa4coa,Anteiso-C15:0 CoA Anteisopentadecanoyl-CoA + Glycerol 3-phosphate + H+ -> 1-anteisopentadecanoyl-sn-glycerol 3-phosphate (12-methyl-tetradecanoyl, anteiso-C15) + CoA  (cytosol)
   Genes: g.30358.CDS.132 and g.30358.CDS.1486
   MetaNetX MNXR28666

67. anteisopentadecanoyl-1-acylglycerol-3-phosphate O-acyltransferase, EC 2.3.1.51
   1-anteisopentadecanoyl-sn-glycerol 3-phosphate (12-methyl-tetradecanoyl, anteiso-C15) + fa4coa,Anteiso-C15:0 CoA Anteisopentadecanoyl-CoA -> CoA + H+ + 1,2-dianteisopentadecanoyl-sn-glycerol 3-phosphate (12-methyl-tetradecanoyl, anteiso-C15)  (cytosol)
   Genes: g.30358.CDS.857
   MetaNetX MNXR28675

68. anteisopentadecanoyl-phosphatidate cytidylyltransferase, EC 2.7.7.41
   CTP + H+ + 1,2-dianteisopentadecanoyl-sn-glycerol 3-phosphate (12-methyl-tetradecanoyl, anteiso-C15) -> CDP-1,2-dianteisopentadecanoylglycerol (12-methyl-tetradecanoyl, anteiso-C15) + Diphosphate  (cytosol)
   Genes: g.30358.CDS.2020
   MetaNetX MNXR80505

69. anteisopentadecanoyl-CDPdiacylglycerolsn-glycerol-3-phosphate 3-phosphatidyltransferase, EC 2.7.8.5
   CDP-1,2-dianteisopentadecanoylglycerol (12-methyl-tetradecanoyl, anteiso-C15) + Glycerol 3-phosphate -> CMP + H+ + Phosphatidylglycerophosphate (12-methyl-tetradecanoyl, anteiso-C15)  (cytosol)
   Genes: g.30358.CDS.340
   MetaNetX MNXR28720

70. anteisoheptadecanoyl-glycerol-3-phosphate O-acyltransferase, EC 2.3.1.15
   fa12coa,Anteiso-C17:0 CoA Anteisoheptadecanoyl-CoA + Glycerol 3-phosphate -> 1-anteisoheptadecanoyl-sn-glycerol 3-phosphate (14-methyl-hexadecanoyl, anteiso-C17) + CoA  (cytosol)
   Genes: g.30358.CDS.132 and g.30358.CDS.1486
   MetaNetX MNXR28663

71. anteisoheptadecanoyl-1-acylglycerol-3-phosphate O-acyltransferase, EC 2.3.1.51
   1-anteisoheptadecanoyl-sn-glycerol 3-phosphate (14-methyl-hexadecanoyl, anteiso-C17) + fa12coa,Anteiso-C17:0 CoA Anteisoheptadecanoyl-CoA -> CoA + 1,2-dianteisoheptadecanoyl-sn-glycerol 3-phosphate (14-methyl-hexadecanoyl, anteiso-C17)  (cytosol)
   Genes: g.30358.CDS.857
   MetaNetX MNXR28671

72. anteisoheptadecanoyl-phosphatidate cytidylyltransferase, EC 2.7.7.41
   CTP + H+ + 1,2-dianteisoheptadecanoyl-sn-glycerol 3-phosphate (14-methyl-hexadecanoyl, anteiso-C17) -> CDP-1,2-dianteisoheptadecanoylglycerol (14-methyl-hexadecanoyl, anteiso-C17) + Diphosphate  (cytosol)
   Genes: g.30358.CDS.2020
   MetaNetX MNXR80502

73. anteisoheptadecanoyl-CDPdiacylglycerolsn-glycerol-3-phosphate 3-phosphatidyltransferase, EC 2.7.8.5
   CDP-1,2-dianteisoheptadecanoylglycerol (14-methyl-hexadecanoyl, anteiso-C17) + Glycerol 3-phosphate -> CMP + H+ + Phosphatidylglycerophosphate (14-methyl-hexadecanoyl, anteiso-C17)  (cytosol)
   Genes: g.30358.CDS.340
   MetaNetX MNXR28717

74. anteisoheptadecanoyl-Phosphatidylglycerophosphate phosphohydrolase, EC 3.1.3.27
   H2O + Phosphatidylglycerophosphate (14-methyl-hexadecanoyl, anteiso-C17) -> Phosphatidylglycerol (14-methyl-hexadecanoyl, anteiso-C17) + phosphate  (cytosol)
   MetaNetX MNXR28723

75. anteisoheptadecanoyl-CDPdiacylglycerol-serine O-phosphatidyltransferase, EC 2.7.8.8
   CDP-1,2-dianteisoheptadecanoylglycerol (14-methyl-hexadecanoyl, anteiso-C17) + L-serine -> CMP + H+ + Phosphatidylserine (14-methyl-hexadecanoyl, anteiso-C17)  (cytosol)
   MetaNetX MNXR28684

76. anteisoheptadecanoyl-phosphatidylserine decarboxylase, EC 4.1.1.65
   H+ + Phosphatidylserine (14-methyl-hexadecanoyl, anteiso-C17) -> CO2 + Phosphatidylethanolamine (14-methyl-hexadecanoyl, anteiso-C17)  (cytosol)
   MetaNetX MNXR28690

77. anteisoheptadecanoyl-phosphatidic acid phosphatase, EC 3.1.3.4
   H2O + 1,2-dianteisoheptadecanoyl-sn-glycerol 3-phosphate (14-methyl-hexadecanoyl, anteiso-C17) -> 1,2-Dianteisoheptadecanoyl-sn-glycerol + phosphate  (cytosol)
   MetaNetX MNXR28696

78. anteisoheptadecanoyl-UDP-glucosyltransferase (monoglucosyl)
   1,2-Dianteisoheptadecanoyl-sn-glycerol + UDPglucose <-> H+ + Monoglucosyl-1,2 dianteisoheptadecanoylglycerol + UDP  (cytosol)
   MetaNetX MNXR80529

79. anteisoheptadecanoyl-UDP-glucosyltransferase (diglucosyl)
   Monoglucosyl-1,2 dianteisoheptadecanoylglycerol + UDPglucose <-> Diglucosyl-1,2 dianteisoheptadecanoylglycerol + H+ + UDP  (cytosol)
   MetaNetX MNXR80520

80. anteisoheptadecanoyl-Diacylglycerol kinase, EC 2.7.1.107
   1,2-Dianteisoheptadecanoyl-sn-glycerol + ATP -> ADP + H+ + 1,2-dianteisoheptadecanoyl-sn-glycerol 3-phosphate (14-methyl-hexadecanoyl, anteiso-C17)  (cytosol)
   Genes: g.30358.CDS.1777
   MetaNetX MNXR28711

Subsystem: Glycerophospholipid metabolism